Pathway: Ubiquinone and other terpenoid-quinone biosynthesis - Devosia rhodophyticola
KEGG pathway drp00130
Organism: Devosia rhodophyticola (Prokaryotes > Bacteria > Alphaproteobacteria > Devosia)
Projected from a reference pathway through KEGG orthologs, so not all of it need apply to this organism.
Class: Metabolism > Metabolism of cofactors and vitamins

Ubiquinone biosynthesis, prokaryotes, chorismate (+ polyprenyl-PP) => ubiquinol (module M00117, partly present)
Step 1: Chorismate <=> 4-Hydroxybenzoate. Reaction R01302. No gene is listed for this step.
Step 2: 4-Hydroxybenzoate + all-trans-Polyprenyl diphosphate => 4-Hydroxy-3-polyprenylbenzoate. all-trans-Polyprenyl diphosphate + 4-Hydroxybenzoate <=> 4-Hydroxy-3-polyprenylbenzoate + Diphosphate (R05000, EC 2.5.1.39). Catalysed by 4-hydroxybenzoate polyprenyltransferase: ubiA (PSQ90_03645).
Step 3: 4-Hydroxy-3-polyprenylbenzoate => 2-Polyprenylphenol. Reaction R04985. No gene is listed for this step.
Step 4: 2-Polyprenylphenol => 2-Polyprenyl-6-hydroxyphenol. Reaction R08768. No gene is listed for this step.
Step 5: 2-Polyprenyl-6-hydroxyphenol => 2-Polyprenyl-6-methoxyphenol. 2-Polyprenyl-6-hydroxyphenol + S-Adenosyl-L-methionine <=> 2-Polyprenyl-6-methoxyphenol + S-Adenosyl-L-homocysteine (R08769, EC 2.1.1.222). Catalysed by 2-polyprenyl-6-hydroxyphenyl methylase / 3-demethylubiquinone-9 3-methyltransferase: ubiG (PSQ90_10285).
Step 6: 2-Polyprenyl-6-methoxyphenol => 2-Methoxy-6-all-trans-polyprenyl-1,4-benzoquinol. 2-Polyprenyl-6-methoxyphenol + Oxygen <=> 2-Methoxy-6-all-trans-polyprenyl-1,4-benzoquinol + H2O (R12658, EC 1.14.13.-). Catalysed by 2-octaprenyl-6-methoxyphenol hydroxylase: PSQ90_08260, PSQ90_16060.
Step 7: 2-Methoxy-6-all-trans-polyprenyl-1,4-benzoquinol => 5-Methoxy-2-methyl-3-(all-trans-polyprenyl)benzene-1,4-diol. S-Adenosyl-L-methionine + 2-Methoxy-6-all-trans-polyprenyl-1,4-benzoquinol <=> S-Adenosyl-L-homocysteine + 5-Methoxy-2-methyl-3-(all-trans-polyprenyl)benzene-1,4-diol (R09737, EC 2.1.1.201). Catalysed by demethylmenaquinone methyltransferase / 2-methoxy-6-polyprenyl-1,4-benzoquinol methylase: ubiE (PSQ90_05615).
Step 8: 5-Methoxy-2-methyl-3-(all-trans-polyprenyl)benzene-1,4-diol => 3-Demethylubiquinol. Reaction R12067. No gene is listed for this step.
Step 9: 3-Demethylubiquinol => Ubiquinol. S-Adenosyl-L-methionine + 3-Demethylubiquinol <=> S-Adenosyl-L-homocysteine + Ubiquinol (R12657, EC 2.1.1.64). Catalysed by 2-polyprenyl-6-hydroxyphenyl methylase / 3-demethylubiquinone-9 3-methyltransferase: ubiG.

Further reactions
Demethylmenaquinol => Menaquinol. Demethylmenaquinol + S-Adenosyl-L-methionine <=> Menaquinol + S-Adenosyl-L-homocysteine (R09736, EC 2.1.1.163). Catalysed by demethylmenaquinone methyltransferase / 2-methoxy-6-polyprenyl-1,4-benzoquinol methylase: ubiE.
2-Polyprenyl-6-methoxyphenol + Oxygen <=> 2-Polyprenyl-6-methoxy-1,4-benzoquinone + H2O (R08773, EC 1.14.13.-). Catalysed by 2-octaprenyl-6-methoxyphenol hydroxylase: PSQ90_08260, PSQ90_16060.
2-Polyprenyl-6-methoxy-1,4-benzoquinone + S-Adenosyl-L-methionine <=> 2-Polyprenyl-3-methyl-6-methoxy-1,4-benzoquinone + S-Adenosyl-L-homocysteine (R08774). Catalysed by demethylmenaquinone methyltransferase / 2-methoxy-6-polyprenyl-1,4-benzoquinol methylase: ubiE.
